# Monobactam biosynthesis - Paenibacillus polygoni
KEGG pathway ppog00261
Organism: Paenibacillus polygoni (Prokaryotes > Bacteria > Bacilli > Paenibacillus)
The steps and any description are KEGG's general ones. This genome's genes are matched to them by orthology.
Class: Metabolism > Biosynthesis of other secondary metabolites

Monobactams are beta-lactam antibiotics containing a monocyclic beta-lactam nucleus, which is structurally different from penicillin and cephalosporin core structures with another fused ring. This diagram shows biosynthesis of nocardicin A, a naturally occurring monobactam, via the pentapeptide formed by condensation of L-4-hydroxyphenylglycine (L-pHPG), L-arginine and L-serine. Other naturally occurring monobactams are also shown but the biosynthetic pathway is not yet fully characterized. Sulfazecin and other 3-aminomonobactamic acid derivatives are derived from serine or threonine, and tabtoxinine-beta-lactam is a phytotoxin. Aztreonam, a synthetic monobactam originally isolated as SQ 26,180 from Chromobacterium violaceum, is the first clinically used monobactam.

Reactions:
L-Aspartate => 4-Phospho-L-aspartate. ATP + L-Aspartate <=> ADP + 4-Phospho-L-aspartate (R00480, EC 2.7.2.4). Catalysed by aspartate kinase: dapG (QPK24_09215), QPK24_16810.
Sulfate => Adenylyl sulfate. ATP + Sulfate <=> Diphosphate + Adenylyl sulfate (R00529, EC 2.7.7.4). Catalysed by sulfate adenylyltransferase: sat (QPK24_20995).
Pyruvate + L-Aspartate 4-semialdehyde => (2S,4S)-4-Hydroxy-2,3,4,5-tetrahydrodipicolinate. L-Aspartate 4-semialdehyde + Pyruvate <=> (2S,4S)-4-Hydroxy-2,3,4,5-tetrahydrodipicolinate + H2O (R10147, EC 4.3.3.7). Catalysed by 4-hydroxy-tetrahydrodipicolinate synthase: dapA (QPK24_09220).
(2S,4S)-4-Hydroxy-2,3,4,5-tetrahydrodipicolinate => 2,3,4,5-Tetrahydrodipicolinate. 2,3,4,5-Tetrahydrodipicolinate + NAD+ + H2O <=> (2S,4S)-4-Hydroxy-2,3,4,5-tetrahydrodipicolinate + NADH + H+ (R04198, EC 1.17.1.8). Catalysed by 4-hydroxy-tetrahydrodipicolinate reductase: dapB (QPK24_16115).
(2S,4S)-4-Hydroxy-2,3,4,5-tetrahydrodipicolinate => 2,3,4,5-Tetrahydrodipicolinate. 2,3,4,5-Tetrahydrodipicolinate + NADP+ + H2O <=> (2S,4S)-4-Hydroxy-2,3,4,5-tetrahydrodipicolinate + NADPH + H+ (R04199, EC 1.17.1.8). Catalysed by 4-hydroxy-tetrahydrodipicolinate reductase: dapB.

Other genes on the map:
asd (QPK24_11580): aspartate-semialdehyde dehydrogenase [K00133; EC 1.2.1.11]
